Sulfur metabolism in Gopherus agassizii

Class: Energy metabolism. Proteins placed by automatic annotation (unreviewed entries).

Member: sulfite oxidase (EC 1.8.3.1). Genes: ENSGAGG00000003997.1 (A0A452GT22)
  sulfite + O2 + H2O = sulfate + H2O2 [RHEA:24600]
